superpathway of pyrimidine deoxyribonucleotides de novo biosynthesis

Organism: Zostera marina
Source: ZmarinaCyc enzyme list, placed on PMN pathways by enzyme name (computationally predicted pathway/genome database)

Identifier: PWY-7211
Pathway class: Pyrimidine Deoxyribonucleotide De Novo Biosynthesis
Sub-pathways: UTP and CTP de novo biosynthesis; UMP biosynthesis I; superpathway of pyrimidine ribonucleotides de novo biosynthesis; pyrimidine deoxyribonucleotides de novo biosynthesis I
Linked pathways: L-glutamine -> L-glutamine biosynthesis I; L-aspartate -> L-aspartate biosynthesis

Summary (from the reference record of this pathway):
General Background Pyrimidine and purine nucleoside triphosphates are the activated precursors of DNA and RNA. The pyrimidine deoxyribonucleoside triphosphate dCTP and dTTP are incorporated into DNA while the ribonucleoside triphosphates CTP and UTP are incorporated into RNA. In addition, their diphosphates form activated derivatives of other molecules, such as UDP-α-D-glucose, CMP-3-deoxy-β-D-manno-octulosonate and dTDP-α-D-fucopyranose, for use in biosynthesis of polysaccharides, glycoproteins and phospholipids [PMID 9576794, 12369616, 16024685, 16669783]. In addition to de novo biosynthesis, salvage pathways reutilize exogenous free bases and nucleosides and some of the resulting pyrimidine nucleotides can enter the de novo biosynthesis pathways (see pyrimidine ribonucleosides salvage I, pyrimidine nucleobases salvage I and pyrimidine deoxyribonucleosides salvage). The de novo biosynthetic pathways consume relatively large amounts of high energy phosphate and reducing power, and thus organisms prefer to use salvage pathways when possible. However, the de novo biosynthetic pathways are necessary when exogenous precursors are limiting. In order to conserve resources, the de novo pathways are regulated both by allosteric enzymes and at the gene expression level. These essential, evolutionarily conserved biosynthetic and salvage pathways are found in both prokaryotes and eukaryotes. The pyrimidine nucleotide de novo biosynthetic pathway derives in part from the central metabolic precursors oxaloacetate and D-ribose 5-phosphate. L-aspartate, a precursor of pyrimidine ribonucleotides, is derived from oxaloacetate, which is generated in the TCA cycle. About This Pathway This superpathway illustrates the universal do novo biosynthetic route for producing pyrimidine ribonucleotides (CDP and UDP), and the most common route in which these ribonucleotides are converted to the deoxyribonucleotides, including the DNA-specific thymine deoxyribonucleoside triphosphate dTTP. This pathway is universal, and is found in archaea, bacteria, fungi, plants and animals. Deoxyribonucleotides are synthesized by reduction of ribonucleotides at the C2' position, which in this pathway is catalyzed by the rate-limiting enzyme EC 1.17.4.1, ribonucleoside-diphosphate reductase. Since this enzyme, which plays a central role in DNA replication and repair, can only perform the reduction of nucleoside-diphosphates, the conversion of the product of de novo biosynthesis, UMP, to a deoxyuridine form requires phosphorylation to UDP followed by reduction to dUDP. Likewise, reduction of the first cytidine-nucleotide that is formed de novo, CTP, to a deoxycytidine form requires dephosphorylation to CDP followed by reduction to dCDP. Formation of the DNA-specific end product dTTP requires reductive methylation of dUMP to dTMP by 5,10-methylenetetrahydropteroyl mono-L-glutamate catalyzed by thymidylate synthase (EC 2.1.1.45). The enzyme only accepts the mono-phosphorylated form dUMP. Thus, the first deoxyuridine nucleotide that is formed, dUDP, needs to be converted to the monophosphate form. This is done in two steps - phosphorylation to dUTP, followed by the removal of a diphosphate group, resulting in dUMP. Once dTMP is formed, two phosphorylations follow to form dTTP. The first step is catalyzed by the highly specific thymidylate kinase, while the second step is catalyzed by the broad substrate range enzyme nucleoside diphosphate kinase. In organisms that contain the enzyme dCTP deaminase (EC 3.5.4.13"), a second route forms dUMP from dCDP. dCDP is phosphorylated to dCTP, followed by deamination to dUTP and hydrolysis to dUMP (see pyrimidine deoxyribonucleotides de novo biosynthesis II).

Reactions in order:
[UMP biosynthesis I]
1. 2 ATP + L-glutamine + hydrogen carbonate + H2O => L-glutamate + carbamoyl phosphate + 2 ADP + phosphate + 2 H+ (EC 6.3.5.5; CARBPSYN-RXN)
   enzyme: carbamoyl phosphate synthetase, encoded by Zosma05g21190, Zosma06g18800, Zosma05g02110, Zosma07g03070
2. L-aspartate + carbamoyl phosphate => H+ + N-carbamoyl-L-aspartate + phosphate (EC 2.1.3.2; ASPCARBTRANS-RXN)
   enzyme: aspartate carbamoyltransferase, encoded by Zosma03g29550, Zosma07g00460
3. H+ + N-carbamoyl-L-aspartate => (S)-dihydroorotate + H2O (EC 3.5.2.3; DIHYDROOROT-RXN)
   enzyme: dihydroorotase, encoded by Zosma01g08200
4. an electron-transfer quinone + (S)-dihydroorotate [in] => an electron-transfer quinol + orotate [in] (EC 1.3.5.2; DIHYDROOROTATE-DEHYDROGENASE-RXN; location: inner membrane (sensu Gram-negative Bacteria))
   enzyme: dihydroorotate dehydrogenase, encoded by Zosma01g21810
5. 5-phospho-α-D-ribose 1-diphosphate + orotate => orotidine 5'-phosphate + diphosphate (EC 2.4.2.10; OROPRIBTRANS-RXN)
   enzyme: orotate phosphoribosyltransferase, encoded by Zosma05g30450
6. orotidine 5'-phosphate + H+ => UMP + CO2 (EC 4.1.1.23; OROTPDECARB-RXN)
   enzyme: orotidine-5'-phosphate decarboxylase, encoded by Zosma05g30450
[UTP and CTP de novo biosynthesis]
7. ATP + UMP => ADP + UDP (EC 2.7.4.22, 2.7.4.14; RXN-12002)
   enzyme: UMP kinase, encoded by Zosma04g10790, Zosma01g00110, Zosma06g23640, Zosma04g23720, Zosma04g24520, Zosma07g01580, Zosma07g01610
8. ATP + UDP => ADP + UTP (EC 2.7.4.6; UDPKIN-RXN)
   no enzyme is linked to this step in the database
9. ATP + UTP + L-glutamine + H2O => 2 H+ + ADP + phosphate + CTP + L-glutamate (EC 6.3.4.2; CTPSYN-RXN)
   enzyme: CTP synthetase, encoded by Zosma05g06400, Zosma05g25100
[pyrimidine deoxyribonucleotides de novo biosynthesis I]
10. UDP + a reduced thioredoxin => dUDP + an oxidized thioredoxin + H2O (EC 1.17.4.1; UDPREDUCT-RXN)
   enzyme: ribonucleoside-diphosphate reductase, encoded by Zosma05g09940, Zosma05g10010, Zosma04g03450, Zosma06g08880, Zosma07g03470, Zosma07g03490
11. ATP + dUDP => ADP + dUTP (EC 2.7.4.6; DUDPKIN-RXN)
   no enzyme is linked to this step in the database
12. dUTP + H2O => H+ + dUMP + diphosphate (EC 3.6.1.23, 3.6.1.9; DUTP-PYROP-RXN)
   enzyme: dUTP diphosphatase, encoded by Zosma03g15860, Zosma04g12190
13. a 5,10-methylenetetrahydrofolate + dUMP => dTMP + a 7,8-dihydrofolate (EC 2.1.1.45; THYMIDYLATESYN-RXN)
   enzyme: thymidylate synthase, encoded by Zosma07g02670, Zosma05g01800
14. ATP + dTMP => ADP + dTDP (EC 2.7.4.12, 2.7.4.13, 2.7.4.9; DTMPKI-RXN)
   enzyme: dTMP kinase, encoded by Zosma04g17140
15. ATP + dTDP => ADP + dTTP (EC 2.7.4.6; DTDPKIN-RXN)
   no enzyme is linked to this step in the database
16. H2O + CTP => H+ + phosphate + CDP (EC 3.6.1.15; RXN-12195)
   no enzyme is linked to this step in the database
17. CDP + a reduced thioredoxin => dCDP + an oxidized thioredoxin + H2O (EC 1.17.4.1; CDPREDUCT-RXN)
   enzyme: ribonucleoside-diphosphate reductase, encoded by Zosma05g09940, Zosma05g10010, Zosma04g03450, Zosma06g08880, Zosma07g03470, Zosma07g03490
18. ATP + dCDP => ADP + dCTP (EC 2.7.4.6; DCDPKIN-RXN)
   no enzyme is linked to this step in the database

Genes (29): Zosma05g21190, Zosma06g18800, Zosma05g02110, Zosma07g03070, Zosma03g29550, Zosma07g00460, Zosma01g08200, Zosma01g21810, Zosma05g30450, Zosma04g10790, Zosma01g00110, Zosma06g23640, Zosma04g23720, Zosma04g24520, Zosma07g01580, Zosma07g01610, Zosma05g06400, Zosma05g25100, Zosma05g09940, Zosma05g10010, Zosma04g03450, Zosma06g08880, Zosma07g03470, Zosma07g03490, Zosma03g15860, Zosma04g12190, Zosma07g02670, Zosma05g01800, Zosma04g17140
